Phospholipid biosynthesis I

Organism: Pisum sativum
Source: Plant Reactome R-PSA-1119402; GO: phospholipid biosynthetic process (GO:0008654)

Inferred computationally, by protein orthology, from the curated rice pathway; names of forms and residue numbers follow that pathway's proteins.

Part of: Fatty acid and lipid metabolism

Steps, following the curated links (steps without a link are placed after those that make their inputs):

Reaction 1: G3P from DHAP
Reaction: DHAP + H+ + NAD(P)H -> G3P + NAD(P)+
Location: cytosol
Where:
  DHAP = glycerone phosphate(2-)
  G3P = sn-glycerol 3-phosphate(2-)

Reaction 2: Synthesis of 1-acyl-sn-glycerol-3-phosphate
Reaction: G3P + acyl-CoA -> 1-acyl LPA + CoA-SH
Location: cytosol
Enzyme or catalyst: Psat1g147840 [endoplasmic reticulum membrane], glycerol-3-phosphate O-acyltransferase activity (EC 2.3.1.15)
Where:
  1-acyl LPA = 1-acyl-sn-glycerol 3-phosphate
  CoA-SH = coenzyme A(4-)

Reaction 3: Synthesis of phosphatidic acid
Reaction: 1-acyl LPA + acyl-CoA -> PA + CoA-SH
Location: cytosol
Enzyme or catalyst: Homologues of 1-acylglycerol-3-phosphate acyltransferase [endoplasmic reticulum membrane], 1-acylglycerol-3-phosphate O-acyltransferase activity (EC 2.3.1.51)
Where:
  PA = phosphatidate(2-)
  Homologues of 1-acylglycerol-3-phosphate acyltransferase = any of Psat0s1894g0120, Psat5g286440, Psat6g126560, Psat2g020960, Psat7g024240
Next: step 4

Reaction 4: CDP-DAG synthesis
Reaction: CTP [cytosol] + PA [cytosol] -> CDP-DAG [endoplasmic reticulum membrane] + PPi [cytosol]
Enzyme or catalyst: Homologues of phosphatidate cytidylyltransferase [endoplasmic reticulum membrane], phosphatidate cytidylyltransferase activity (EC 2.7.7.41)
Where:
  CDP-DAG = CDP-diacylglycerol(2-)
  Homologues of phosphatidate cytidylyltransferase = any of Psat2g009840, Psat1g176240
Next: step 5
Leads on, in another pathway, to: CDP-diacylglycerol+glycerol-3-phosphate-->phosphatidylglycerol phosphate+CMP (in Cardiolipin biosynthesis)

Reaction 5: Synthesis of phosphatidylserine
Reaction: L-Ser [cytosol] + CDP-DAG [endoplasmic reticulum membrane] -> CMP [cytosol] + PS [endoplasmic reticulum membrane]
Enzyme or catalyst: Psat6g222840 [endoplasmic reticulum membrane], CDP-diacylglycerol-serine O-phosphatidyltransferase activity (EC 2.7.8.8)
Where:
  L-Ser = L-serine zwitterion
  CMP = cytidine 5'-monophosphate(2-)
  PS = 3-sn-phosphatidyl-L-serine

Reaction 6: Decarboxylation of phosphatidylserine
Reaction: PS [mitochondrial inner membrane] -> PE [mitochondrial inner membrane] + CO2 [mitochondrial matrix]
Enzyme or catalyst: Phosphatidylserine decarboxylase [mitochondrial inner membrane], phosphatidylserine decarboxylase activity (EC 4.1.1.65)
Where:
  PE = phosphatidylethanolamine zwitterion
  Phosphatidylserine decarboxylase = any of Psat2g176840, Psat1g218440

Reaction 7: Synthesis of 1-acyl-sn-glycerol-3-phosphate
Reaction: acyl-CoA [chloroplast stroma] + G3P [chloroplast stroma] -> 1-acyl-sn-glycerol-3-phosphate [chloroplast envelope] + CoA-SH [chloroplast stroma]
Enzyme or catalyst: Psat2g139000 [chloroplast stroma], glycerol-3-phosphate O-acyltransferase activity (EC 2.3.1.15)

Reaction 8: Synthesis of phosphatidic acid
Reaction: 1-acyl-sn-glycerol-3-phosphate [chloroplast envelope] + acyl-CoA [chloroplast stroma] -> PA [chloroplast envelope] + CoA-SH [chloroplast stroma]
Enzyme or catalyst: 1-acylglycerol-3-phosphate O-acyltransferase [chloroplast envelope], 1-acylglycerol-3-phosphate O-acyltransferase activity (EC 2.3.1.51)
Where:
  1-acylglycerol-3-phosphate O-acyltransferase = any of Psat1g022520, Homologues of 1-acylglycerol-3-phosphate acyltransferase

Reaction 9: DHAP from G3P
Reaction: G3P + NAD(P)+ -> DHAP + H+ + NAD(P)H
Location: cytosol
Enzyme or catalyst: Homologues of Glycerol-3-phosphate dehydrogenase, glycerol-3-phosphate dehydrogenase [NAD(P)+] activity (EC 1.1.1.94)
Where:
  Homologues of Glycerol-3-phosphate dehydrogenase = any of Psat1g081600, Psat3g172960

Participating genes (17): Psat0s1894g0120, Psat1g022520, Psat1g081600, Psat1g147840, Psat1g176240, Psat1g218440, Psat2g009840, Psat2g020960, Psat2g139000, Psat2g176840, Psat3g172960, Psat5g286440, Psat6g032600, Psat6g126560, Psat6g222840, Psat7g024240, Psat7g185040